Lysine metabolism in Bifidobacterium stercoris ERR1204054
Subsystem of AGORA2 Bifidobacterium stercoris ERR1204054, a genome-scale metabolic model of Bifidobacterium stercoris ERR1204054, version 2.01. It holds 8 reactions and 5 genes.

1. dihydrodipicolinate synthase, EC 4.3.3.7
   L-Aspartate 4-semialdehyde + Pyruvate => 2,3-Dihydrodipicolinate + 2 H2O + H+  (cytosol)
   MetaNetX MNXR1557

2. dihydrodipicolinate reductase (NADPH), EC 1.3.1.26
   2,3-Dihydrodipicolinate + H+ + NADPH => NADP+ + 2,3,4,5-Tetrahydrodipicolinate  (cytosol)
   MetaNetX MNXR1556

3. tetrahydrodipicolinate succinylase, EC 2.3.1.117
   H2O + Succinyl-CoA + 2,3,4,5-Tetrahydrodipicolinate => CoA + N-Succinyl-2-L-amino-6-oxoheptanedioate  (cytosol)
   Genes: ERR1204054.contigs.RAST.CDS.645
   MetaNetX MNXR5036

4. succinyldiaminopimelate transaminase, EC 2.6.1.17
   2-Oxoglutarate + N-Succinyl-LL-2,6-diaminoheptanedioate <=> L-glutamate + N-Succinyl-2-L-amino-6-oxoheptanedioate  (cytosol)
   Genes: ERR1204054.contigs.RAST.CDS.1535
   MetaNetX MNXR32377

5. L-2-Amino-6-oxopimelate conversion to 2,3,4,5-Tetrahydrodipicolinate (spontaneous)
   L-2-Amino-6-oxopimelate => H2O + H+ + 2,3,4,5-Tetrahydrodipicolinate  (cytosol)
   MetaNetX MNXR15641

6. succinyl-diaminopimelate desuccinylase, EC 3.5.1.18
   H2O + N-Succinyl-LL-2,6-diaminoheptanedioate => LL-2,6-Diaminoheptanedioate + Succinate  (cytosol)
   Genes: ERR1204054.contigs.RAST.CDS.1129
   MetaNetX MNXR4792

7. diaminopimelate epimerase, EC 5.1.1.7
   LL-2,6-Diaminoheptanedioate <=> meso-2,6-Diaminoheptanedioate  (cytosol)
   Genes: ERR1204054.contigs.RAST.CDS.1882
   MetaNetX MNXR1432

8. diaminopimelate decarboxylase, EC 4.1.1.20
   meso-2,6-Diaminoheptanedioate + H+ => CO2 + L-lysine  (cytosol)
   Genes: ERR1204054.contigs.RAST.CDS.439
   MetaNetX MNXR1430

Genes: ERR1204054.contigs.RAST.CDS.439, ERR1204054.contigs.RAST.CDS.1882, ERR1204054.contigs.RAST.CDS.1129, ERR1204054.contigs.RAST.CDS.1535, ERR1204054.contigs.RAST.CDS.645